Escherichia albertii BIA_4

Carbohydrate-active enzymes of this genome, by CAZy family (locus or protein name [GenBank protein]).
Taxonomy ID: 208962
Lineage: cellular organisms; Bacteria; Pseudomonadati; Pseudomonadota; Gammaproteobacteria; Enterobacterales; Enterobacteriaceae; Escherichia
Glycoside Hydrolases (GH) in 47 proteins; GlycosylTransferases (GT) in 39 proteins; Carbohydrate Esterases (CE) in 4 proteins; Carbohydrate-Binding Modules (CBM) in 7 proteins

GH1 (2): PS033_10485 (BglA) [WDB85609.1]; PS033_03795 [WDB84461.1]
GH2 (2): PS033_20125 [WDB83182.1]; PS033_11955 (EbgA) [WDB85877.1]
GH3 (2): PS033_06845 (BglX) [WDB84959.1]; PS033_01100 (NagZ) [WDB83981.1]
GH4 (2): PS033_02960 (CelF) [WDB84317.1]; PS033_14990 [WDB82303.1]
GH8 (1): PS033_14150 (BcsZ) [WDB85973.1]
GH13 (2): PS033_18035 (TreC) [WDB82828.1]; PS033_01795 (AmyA) [WDB84111.1]
GH23 (5): PS033_10865 (MltC) [WDB85949.1]; PS033_08705 (MltF) [WDB85302.1]; PS033_18580 (SltY) [WDB82921.1]; PS033_05280 (EmtA) [WDB84711.1]; PS033_23605 [WDB86164.1]
GH23+CBM50+CBM50 (1): PS033_19725 (MltD) [WDB83117.1]
GH24 (6): PS033_23720 [WDB86184.1]; PS033_05630 (RrrD) [WDB84768.1]; PS033_06365 (RrrD) [WDB84878.1]; PS033_22665 (RrrD) [WDB83630.1]; PS033_01445 (RrrD) [WDB84047.1]; PS033_21155 (RrrD) [WDB83371.1]
GH25 (1): PS033_06690 [WDB84933.1]
GH31 (1): PS033_16020 (YihQ) [WDB82474.1]
GH37 (2): PS033_14095 [WDB82144.1]; PS033_05230 [WDB84701.1]
GH73 (1): PS033_00975 (FlgJ) [WDB83957.1]
GH77 (1): PS033_13505 (MalQ) [WDB82033.1]
GH102 (1): PS033_09980 (MltA) [WDB85521.1]
GH103 (1): PS033_09390 (MltB) [WDB85413.1]
GH104 (2): PS033_04390 [WDB84553.1]; PS033_00065 [WDB83793.1]
GH186 (2): PS033_00830 (MdoG) [WDB86066.1]; PS033_04100 (OpgD) [WDB84509.1]
GHnc (9): PS033_11130 [WDB85728.1]; PS033_25160 [WDB86349.1]; PS033_10170 [WDB85555.1]; PS033_17315 (EtgA) [WDB86005.1]; PS033_24755 (fragment) [WDB86322.1]; PS033_09170 (fragment) [WDB85376.1]; PS033_14335 [WDB82187.1]; PS033_09175 (fragment) [WDB85377.1]; PS033_01050 (YceG) [WDB83972.1]
GT2 (5): PS033_14160 (BcsA) [WDB82156.1]; PS033_00835 (MdoH) [WDB83932.1]; PS033_06095 [WDB84832.1]; PS033_14545 (WaaH) [WDB82224.1]; PS033_06155 [WDB84841.1]
GT4 (8): PS033_14585 [WDB82231.1]; PS033_06145 [WDB84839.1]; PS033_14625 (RfaG) [WDB82239.1]; PS033_24100 [WDB86232.1]; PS033_14610 (WaaB) [WDB82236.1]; PS033_24165 [WDB86235.1]; PS033_16810 [WDB82608.1]; PS033_06120 [WDB84837.1]
GT5 (1): PS033_13595 (GlgA) [WDB82050.1]
GT8 (3): PS033_14600 (RfaJ) [WDB82234.1]; PS033_14605 (WaaO) [WDB82235.1]; PS033_14615 [WDB82237.1]
GT9 (3): PS033_14570 (RfaF) [WDB82228.1]; PS033_14575 (RfaC) [WDB82229.1]; PS033_14630 (RfaQ) [WDB82240.1]
GT19 (1): PS033_19580 (LpxB) [WDB83097.1]
GT20 (1): PS033_02190 (OtsA) [WDB84180.1]
GT26 (1): PS033_15550 (RffM) [WDB82398.1]
GT28 (1): PS033_19105 (MurG) [WDB83012.1]
GT30 (1): PS033_14635 (WaaA) [WDB82241.1]
GT35 (2): PS033_13510 (MalP) [WDB82034.1]; PS033_13590 (GlgP) [WDB82049.1]
GT44 (1): PS033_11245 [WDB85745.1]
GT51 (4): PS033_13400 (MrcA) [WDB82013.1]; PS033_19400 (MrcB) [WDB83063.1]; PS033_12615 (MtgA) [WDB81869.1]; PS033_08530 (PbpC) [WDB85268.1]
GT56 (1): PS033_15540 (RffT) [WDB82396.1]
GT73 (1): PS033_14590 (WaaZ) [WDB82232.1]
GT119 (2): PS033_19100 (FtsW) [WDB83011.1]; PS033_21680 (MrdB) [WDB83469.1]
GT120 (1): PS033_15545 (WzyE) [WDB82397.1]
GT121 (1): PS033_14580 (RfaL) [WDB82230.1]
GTnc (1): PS033_21330 (NrfB) [WDB83403.1]
CE8 (1): PS033_22460 [WDB83595.1]
CE9 (2): PS033_21885 (NagA) [WDB83500.1]; PS033_12265 (NagA) [WDB81804.1]
CE11 (1): PS033_19135 (LpxC) [WDB83018.1]
CBM34+GH13 (1): PS033_20305 (MalZ) [WDB83216.1]
CBM48+GH13 (2): PS033_13605 (GlgX) [WDB82052.1]; PS033_13610 (GlgB) [WDB82053.1]
CBM50 (3): PS033_10295 (ActS) [WDB85576.1]; PS033_02355 (MepM) [WDB84206.1]; PS033_09615 (NlpD) [WDB85940.1]